Pathway: Lysine degradation - Hymenobacter weizhouensis
KEGG pathway hyu00310
Organism: Hymenobacter weizhouensis (Prokaryotes > Bacteria > Bacteroidota > Hymenobacter)
Derived from the reference map by orthology, which does not show that the pathway is active here.
Only part of this genome's gene assignments is listed here.
Class: Metabolism > Amino acid metabolism

Reactions
  Glutaryl-CoA => Crotonoyl-CoA. Glutaryl-CoA + Electron-transferring flavoprotein <=> Crotonoyl-CoA + Reduced electron-transferring flavoprotein + CO2 (R02488, EC 1.3.8.6). Catalysed by glutaryl-CoA dehydrogenase: OIS53_18710.
  L-2-Aminoadipate 6-semialdehyde <=> L-2-Aminoadipate (R13037). Catalysed by L-aminoadipate-semialdehyde dehydrogenase: OIS53_18370.
  Enzyme N6-(dihydrolipoyl)lysine => Enzyme N6-(lipoyl)lysine. Enzyme N6-(dihydrolipoyl)lysine + NAD+ <=> Enzyme N6-(lipoyl)lysine + NADH + H+ (R07618, EC 1.8.1.4). Catalysed by dihydrolipoyl dehydrogenase: lpdA (OIS53_09195), lpdA (OIS53_16670).
